N-Glycan biosynthesis in Strongylocentrotus purpuratus
Subsystem of Path2Models BMID000000141635, a genome-scale metabolic model of Strongylocentrotus purpuratus. It holds 32 reactions and 35 genes.
The model assigns no subsystems; reactions are grouped by the KEGG pathway of their KEGG reaction, so a group may be only a fragment of its pathway. Arrows are two-way because the pipeline did not curate directions.

1. MNXR59991_i, EC 2.4.1.155
   UDP + MNXM9264 <-> UDP-N-acetyl-alpha-D-glucosamine(2-) + MNXM9270  (intracellular)
   Genes: mgat5
   KEGG R05991

2. MNXR59988_i, EC 2.4.1.145
   UDP + MNXM9270 <-> MNXM4136 + UDP-N-acetyl-alpha-D-glucosamine(2-)  (intracellular)
   Genes: LOC579015
   KEGG R05987

3. MNXR59989_i, EC 2.4.1.68
   GDP-beta-L-fucose(2-) + MNXM4136 <-> GDP(2-) + MNXM9279  (intracellular)
   Genes: fut8
   KEGG R05988

4. GDPmannose:dolichyl-phosphate O-beta-D-mannosyltransferase, EC 2.4.1.83
   H(+) + GDP-alpha-D-mannose + Dolichyl phosphate <-> Dolichyl phosphate D-mannose + GDP(2-)  (intracellular)
   Genes: LOC753256 or dpm1
   KEGG R01009

5. MNXR36298_i, EC 2.4.1.260
   Dolichyl phosphate + MNXM9273 <-> Dolichyl phosphate D-mannose + MNXM9265  (intracellular)
   Genes: alg12
   KEGG R06260

6. R06259_c, EC 2.4.1.259
   Dolichyl phosphate + MNXM9265 <-> Dolichyl phosphate D-mannose + MNXM9262  (intracellular)
   Genes: alg9
   KEGG R06259

7. R06258_c, EC 2.4.1.258
   Dolichyl phosphate + MNXM9262 <-> Dolichyl phosphate D-mannose + (alpha-D-Mannosyl)4-beta-D-mannosyl-diacetylchitobiosyldiphosphodolichol  (intracellular)
   Genes: alg3
   KEGG R06258

8. R06261_c, EC 2.4.1.261
   Dolichyl phosphate D-mannose + MNXM9273 <-> (alpha-D-Mannosyl)8-beta-D-mannosyl-diacetylchitobiosyldiphosphodolichol + Dolichyl phosphate  (intracellular)
   Genes: alg9
   KEGG R06261

9. R06262_c, EC 2.4.1.267
   Dolichyl phosphate + MNXM9336 <-> (alpha-D-Mannosyl)8-beta-D-mannosyl-diacetylchitobiosyldiphosphodolichol + Dolichyl beta-D-glucosyl phosphate  (intracellular)
   Genes: alg6
   KEGG R06262

10. UDPglucose:dolichyl-phosphate beta-D-glucosyltransferase, EC 2.4.1.117
   UDP + Dolichyl beta-D-glucosyl phosphate <-> UDP-D-glucose(2-) + Dolichyl phosphate  (intracellular)
   Genes: alg5
   KEGG R01005

11. Dolichyl-diphosphate phosphohydrolase, EC 3.6.1.43
   H2O + Dolichyl diphosphate <-> 2 H(+) + Dolichyl phosphate + phosphate  (intracellular)
   Genes: dolpp1
   KEGG R01004

12. UDP-N-acetyl-D-glucosamine:dolichyl-phosphate N-acetyl-D-glucosamine phosphotransferase, EC 2.7.8.15
   UDP-N-acetyl-alpha-D-glucosamine(2-) + Dolichyl phosphate <-> UMP(2-) + N-Acetyl-D-glucosaminyldiphosphodolichol  (intracellular)
   Genes: LOC590324
   KEGG R01007, R05969

13. UDP-N-acetyl-D-glucosamine:N-acetyl-D-glucosaminyl diphosphodolichol N-acetyl-D-glucosaminyltransferase, EC 2.4.1.141
   H(+) + UDP + N,N'-Diacetylchitobiosyldiphosphodolichol <-> UDP-N-acetyl-alpha-D-glucosamine(2-) + N-Acetyl-D-glucosaminyldiphosphodolichol  (intracellular)
   Genes: LOC100887916 or LOC575376
   KEGG R04494, R05970

14. MNXR59992_i, EC 2.4.1.201
   UDP-N-acetyl-alpha-D-glucosamine(2-) + MNXM9264 <-> MNXM13396 + UDP  (intracellular)
   Genes: mgat4c
   KEGG R05992

15. MNXR59986_i, EC 2.4.1.143
   UDP + MNXM4136 <-> UDP-N-acetyl-alpha-D-glucosamine(2-) + MNXM7900  (intracellular)
   Genes: mgat2
   KEGG R05985

16. R05984_c, EC 3.2.1.114
   2 H2O + MNXM9313 <-> 2 D-mannopyranose + MNXM7900  (intracellular)
   Genes: 589339
   KEGG R05984

17. R05982_c, EC 3.2.1.113
   4 H2O + MNXM6479 <-> 4 D-mannopyranose + MNXM9328  (intracellular)
   Genes: LOC581367 or LOC592701
   KEGG R05982

18. R05983_c, EC 2.4.1.101
   UDP + MNXM9313 <-> UDP-N-acetyl-alpha-D-glucosamine(2-) + MNXM9328  (intracellular)
   Genes: mgat1
   KEGG R05983

19. CTP:dolichol O-phosphotransferase, EC 2.7.1.108
   2 H(+) + CDP + Dolichyl phosphate <-> CTP(3-) + Dolichol  (intracellular)
   Genes: dolk
   KEGG R01018

20. dolichyl-phosphate phosphohydrolase, EC 3.1.3.51
   H2O + Dolichyl phosphate <-> phosphate + Dolichol  (intracellular)
   Genes: dolk
   KEGG R01003

21. R06264_c, EC 2.4.1.-, 2.4.1.256
   Dolichyl phosphate + MNXM9308 <-> Dolichyl beta-D-glucosyl phosphate + MNXM9258  (intracellular)
   Genes: LOC590617
   KEGG R06264

22. R06263_c, EC 2.4.1.265
   Dolichyl phosphate + MNXM9258 <-> Dolichyl beta-D-glucosyl phosphate + MNXM9336  (intracellular)
   Genes: alg8
   KEGG R06263

23. Dolichyl-beta-D-glucosyl-phosphate dolichylphosphohydrolase, EC 3.1.4.48
   H2O + Dolichyl beta-D-glucosyl phosphate <-> H(+) + D-glucopyranose + Dolichyl phosphate  (intracellular)
   Genes: alg5
   KEGG R01006

24. MNXR16404_i, EC 3.2.1.84
   H2O + MNXM9298 <-> D-glucopyranose + MNXM9295  (intracellular)
   Genes: ganab
   KEGG R05980

25. MNXR16405_i, EC 3.2.1.84
   H2O + MNXM9295 <-> D-glucopyranose + MNXM6479  (intracellular)
   Genes: ganab
   KEGG R05981

26. MNXR16403_i, EC 3.2.1.106
   H2O + MNXM9288 <-> D-glucopyranose + MNXM9298  (intracellular)
   Genes: mogs
   KEGG R05979

27. glycosyl transferase family 1 protein, EC 2.4.1.131
   GDP-alpha-D-mannose + MNXM9326 <-> GDP(2-) + (alpha-D-Mannosyl)4-beta-D-mannosyl-diacetylchitobiosyldiphosphodolichol  (intracellular)
   Genes: alg11
   KEGG R06128

28. GDPmannose:glycolipid 1,3-alpha-D-mannosyltransferase, EC 2.4.1.132
   GDP(2-) + alpha-D-Mannosyl-beta-D-mannosyl-diacetylchitobiosyldiphosphodolichol <-> beta-D-Mannosyldiacetylchitobiosyldiphosphodolichol + GDP-alpha-D-mannose  (intracellular)
   Genes: LOC589943
   KEGG R05002, R05973

29. GDPmannose:chitobiosyldiphosphodolichol beta-D-mannosyltransferase, EC 2.4.1.142
   GDP(2-) + beta-D-Mannosyldiacetylchitobiosyldiphosphodolichol <-> N,N'-Diacetylchitobiosyldiphosphodolichol + GDP-alpha-D-mannose  (intracellular)
   Genes: LOC587377
   KEGG R04502, R05972

30. GDP-mannose:glycolipid 1,2-alpha-D-mannosyltransferase, EC 2.4.1.131
   GDP-alpha-D-mannose + MNXM9296 <-> GDP(2-) + MNXM9326  (intracellular)
   Genes: alg11
   KEGG R06127

31. GDP-D-mannose:D-Man-alpha-(1->3)-D-Man-beta-(1->4)-D-GlcNAc-beta-(1->4)-D-GlcNAc-diphosphodolichol alpha-6-mannosyltransferase, EC 2.4.1.257
   GDP(2-) + MNXM9296 <-> alpha-D-Mannosyl-beta-D-mannosyl-diacetylchitobiosyldiphosphodolichol + GDP-alpha-D-mannose  (intracellular)
   Genes: LOC589943
   KEGG R06238

32. R05976_c, EC 2.4.99.18
   Dolichyl diphosphate + MNXM9288 <-> Protein asparagine + MNXM9308  (intracellular)
   Genes: stt3b or stt3a or rpn1 or LOC577399 or dad1 or rpn2 or ddost
   KEGG R05976

Genes: LOC100887916, LOC575376, LOC753256, dpm1, alg6, alg12, alg9, alg3, mgat5, dolpp1, fut8, mgat4c, mgat2, 589339, LOC581367, LOC592701, LOC579015, ganab, mogs, alg11, stt3b, stt3a, rpn1, LOC577399, dad1, rpn2, ddost, alg5, LOC589943, LOC587377, LOC590324, dolk, LOC590617, alg8, mgat1